Adenosylcobalamin biosynthesis in Mucilaginibacter polytrichastri

Class: Cofactor biosynthesis. Proteins placed by automatic annotation (unreviewed entries).

Sub-pathway: adenosylcobalamin from cob(II)yrinate a,c-diamide
Step 2 of 7: corrinoid adenosyltransferase (EC 2.5.1.17). Genes: RG47T_0954 (A0A1Q5ZV01)
  2 cob(II)alamin + reduced [electron-transfer flavoprotein] + 2 ATP = 2 adenosylcob(III)alamin + 2 triphosphate + oxidized [electron-transfer flavoprotein] + 3 H(+) [RHEA:28671]
  2 cob(II)yrinate a,c diamide + reduced [electron-transfer flavoprotein] + 2 ATP = 2 adenosylcob(III)yrinate a,c-diamide + 2 triphosphate + oxidized [electron-transfer flavoprotein] + 3 H(+) [RHEA:11528]
